Protein lipoylation via exogenous pathway in Desemzia incerta

Class: Protein modification. Proteins placed by automatic annotation (unreviewed entries).

Sub-pathway: protein N(6)-(lipoyl)lysine from lipoate
Step 1 of 2: lipoate--protein ligase (EC 6.3.1.20). Genes: SAMN04488506_0658 (A0A1I5VY32)
  L-lysyl-[lipoyl-carrier protein] + (R)-lipoate + ATP = N(6)-[(R)-lipoyl]-L-lysyl-[lipoyl-carrier protein] + AMP + diphosphate + H(+) [RHEA:49288]
